GMP biosynthesis in Petrotoga miotherma DSM 10691

Class: Purine metabolism. Proteins placed by automatic annotation (unreviewed entries).

Sub-pathway: GMP from XMP (L-Gln route)
Step 1 of 1: GMP synthase (glutamine-hydrolyzing) (EC 6.3.5.2). Genes: guaA (X928_02395, A0A2K1PFW6)
  XMP + L-glutamine + ATP + H2O = GMP + L-glutamate + AMP + diphosphate + 2 H(+) [RHEA:11680]
